Glycerophospholipid metabolism in Marispirochaeta aestuarii

Class: Membrane lipid metabolism. Proteins placed by automatic annotation (unreviewed entries).

Member: glycerol-3-phosphate dehydrogenase [NAD(P)(+)] (EC 1.1.1.94); glycerol-3-phosphate dehydrogenase (NAD(+)) (EC 1.1.1.8). Genes: gpsA (B4O97_02010, A0A1Y1S359)
  sn-glycerol 3-phosphate + NAD(+) = dihydroxyacetone phosphate + NADH + H(+) [RHEA:11092]
  sn-glycerol 3-phosphate + NADP(+) = dihydroxyacetone phosphate + NADPH + H(+) [RHEA:11096]
